CTP biosynthesis via de novo pathway in Penicillium antarcticum

Class: Pyrimidine metabolism. Proteins placed by automatic annotation (unreviewed entries).

Sub-pathway: CTP from UDP
Step 2 of 2: CTP synthase (glutamine hydrolyzing) (EC 6.3.4.2). Genes: PENANT_c008G11630 (A0A1V6QAF9)
  UTP + L-glutamine + ATP + H2O = CTP + L-glutamate + ADP + phosphate + 2 H(+) [RHEA:26426]
